One subsystem of AGORA2 Tatumella ptyseos ATCC 33301, a genome-scale metabolic model of Tatumella ptyseos ATCC 33301, version 2.01: 3 reactions and 2 genes.

reaction | equation | compartment | EC | gene rule | PMID
Dimethylallyltranstransferase | Dimethylallyl diphosphate + Isopentenyl diphosphate -> Geranyl diphosphate + Diphosphate | cytosol | 2.5.1.1 | unknown gene and g.206562.CDS.734 and unknown genes | -
Geranyltranstransferase | Geranyl diphosphate + Isopentenyl diphosphate -> Farnesyl diphosphate + Diphosphate | cytosol | 2.5.1.10 | unknown genes and g.206562.CDS.734 and unknown gene | -
(S)-2,3-epoxysqualene synthase | lanosterol -> (S)-2,3-epoxysqualene | cytosol | 5.4.99.7 | g.206562.CDS.1321 | -

Subsystem: Cholesterol metabolism